Methylglyoxal degradation in Denitromonas halophila

Class: Secondary metabolite metabolism. Proteins placed by automatic annotation (unreviewed entries).

Sub-pathway: (R)-lactate from methylglyoxal
Step 1 of 2: lactoylglutathione lyase (EC 4.4.1.5). Genes: gloA (FHP91_18495, A0A557QG79)
  (R)-S-lactoylglutathione = methylglyoxal + glutathione [RHEA:19069]
Step 2 of 2: hydroxyacylglutathione hydrolase (EC 3.1.2.6). Genes: gloB (FHP91_13875, A0A557QLU8)
  an S-(2-hydroxyacyl)glutathione + H2O = a 2-hydroxy carboxylate + glutathione + H(+) [RHEA:21864]
